One carbon pool by folate in Cryptococcus neoformans
Subsystem of Cryptococcus neoformans var. grubii H99 (sysyboom/iCNG99), a genome-scale metabolic model of Cryptococcus neoformans. It holds 43 reactions and 14 genes.

1. 10-formyltetrahydrofolate:NADP+ oxidoreductase (R00941_c), EC 1.5.1.6
   NADP+ + H2O + 10-Formyltetrahydrofolate → Tetrahydrofolate + NADPH + H+ + CO2  (cytoplasm)
   Genes: CNAG_05113 or CNAG_06628

2. 5,6,7,8-tetrahydrofolate:NAD+ oxidoreductase (R00936_c), EC 1.5.1.3
   Tetrahydrofolate + NAD+ ⇌ NADH + 2 H+ + Dihydrofolate  (cytoplasm)
   Genes: CNAG_04764 or CNAG_04692
   Note: homology;annotation

3. 5,6,7,8-tetrahydrofolate:NADP+ oxidoreductase (R00939_c), EC 1.5.1.3
   NADPH + 2 H+ + Dihydrofolate → Tetrahydrofolate + NADP+  (cytoplasm)
   Genes: CNAG_04764 or CNAG_04692
   Note: homology;annotation

4. 10-formyltetrahydrofolate:5'-phosphoribosylglycinamide formyltransferase (R04325_c), EC 2.1.2.2
   5'-Phosphoribosylglycinamide + 10-Formyltetrahydrofolate ⇌ Tetrahydrofolate + 2 H+ + 5'-Phosphoribosyl-N-formylglycinamide  (cytoplasm)
   Genes: CNAG_02795 or CNAG_06314
   Note: homology;annotation

5. 10-Formyltetrahydrofolate:5'-phosphoribosyl-5-amino-4-imidazolecarboxamide formyltransferase (R04560_c), EC 2.1.2.3
   10-Formyltetrahydrofolate + 1-(5'-Phosphoribosyl)-5-amino-4-imidazolecarboxamide ⇌ Tetrahydrofolate + 1-(5'-Phosphoribosyl)-5-formamido-4-imidazolecarboxamide  (cytoplasm)
   Genes: CNAG_00700
   Note: homology;annotation

6. dihydrofolate:NAD+ oxidoreductase (R02235_c), EC 1.5.1.3
   NAD+ + Dihydrofolate ⇌ NADH + Folate  (cytoplasm)
   Genes: CNAG_04764 or CNAG_04692
   Note: homology;annotation

7. 5,6,7,8-tetrahydrofolate:NAD+ oxidoreductase (R00937_c), EC 1.5.1.3
   2 NADH + 2 H+ + Folate → Tetrahydrofolate + 2 NAD+  (cytoplasm)
   Genes: CNAG_04764 or CNAG_04692
   Note: homology;annotation

8. 5,6,7,8-tetrahydrofolate:NADP+ oxidoreductase (R00940_c), EC 1.5.1.3
   2 NADPH + 2 H+ + Folate → Tetrahydrofolate + 2 NADP+  (cytoplasm)
   Genes: CNAG_04764 or CNAG_04692
   Note: homology;annotation

9. dihydrofolate:NAD+ oxidoreductase (R02235_n), EC 1.5.1.3
   NAD+ + Dihydrofolate ⇌ NADH + Folate  (cytoplasm)
   Genes: CNAG_04764 or CNAG_04692
   Note: homology;annotation

10. dihydrofolate:NADP+ oxidoreductase (R02236_c), EC 1.5.1.3
   NADP+ + Dihydrofolate ⇌ NADPH + Folate  (cytoplasm)
   Genes: CNAG_04764 or CNAG_04692
   Note: homology;annotation

11. 5-Formyltetrahydrofolate cyclo-ligase (ADP-forming) (R02301_c), EC 6.3.3.2
   Folinic acid + ATP → Orthophosphate + ADP + 5,10-Methenyltetrahydrofolate  (cytoplasm)
   Genes: CNAG_00589
   Note: homology;annotation

12. rxn03005 (R04326_c), EC 2.1.2.2
   H2O + 5'-Phosphoribosylglycinamide + 5,10-Methenyltetrahydrofolate → Tetrahydrofolate + 2 H+ + 5'-Phosphoribosyl-N-formylglycinamide  (cytoplasm)
   Genes: CNAG_02795 or CNAG_06314
   Note: homology;annotation

13. 5-Formyltetrahydrofolate cyclo-ligase (ADP-forming) (R02301_n), EC 6.3.3.2
   Folinic acid + ATP → Orthophosphate + ADP + 5,10-Methenyltetrahydrofolate  (nucleus)
   Genes: CNAG_00589
   Note: homology;annotation

14. Formate:tetrahydrofolate ligase (ADP-forming) (R00943_m), EC 6.3.4.3
   Tetrahydrofolate + Formate + ATP ⇌ Orthophosphate + ADP + 10-Formyltetrahydrofolate  (mitochondria)
   Genes: CNAG_07746
   Note: homology;annotation

15. 5,10-Methenyltetrahydrofolate 5-hydrolase (decyclizing) (R01655_m), EC 3.5.4.9
   H2O + 5,10-Methenyltetrahydrofolate ⇌ 10-Formyltetrahydrofolate  (mitochondria)
   Genes: CNAG_07746
   Note: homology;annotation

16. 10-formyltetrahydrofolate:NADP+ oxidoreductase (R00941_m), EC 1.5.1.6
   NADP+ + H2O + 10-Formyltetrahydrofolate → Tetrahydrofolate + NADPH + H+ + CO2  (mitochondria)
   Genes: CNAG_05113 or CNAG_06628

17. 5,6,7,8-tetrahydrofolate:NAD+ oxidoreductase (R00936_m), EC 1.5.1.3
   Tetrahydrofolate + NAD+ ⇌ NADH + 2 H+ + Dihydrofolate  (mitochondria)
   Genes: CNAG_04764 or CNAG_04692
   Note: homology;annotation

18. 5,6,7,8-tetrahydrofolate:NADP+ oxidoreductase (R00939_m), EC 1.5.1.3
   NADPH + 2 H+ + Dihydrofolate → Tetrahydrofolate + NADP+  (mitochondria)
   Genes: CNAG_04764 or CNAG_04692
   Note: homology;annotation

19. 5,10-Methylenetetrahydrofolate:glycine hydroxymethyltransferase (R00945_m), EC 2.1.2.1
   H2O + Glycine + 5,10-Methylenetetrahydrofolate ⇌ Tetrahydrofolate + L-Serine  (mitochondria)
   Genes: CNAG_04601
   Note: homology;annotation

20. [protein]-S8-aminomethyldihydrolipoyllysine:tetrahydrofolate aminomethyltransferase (ammonia-forming) (R04125_m), EC 2.1.2.10
   Tetrahydrofolate + H+ + [Protein]-S8-aminomethyldihydrolipoyllysine ⇌ Dihydrolipoylprotein + Ammonia + 5,10-Methylenetetrahydrofolate  (mitochondria)
   Genes: CNAG_02818
   Note: homology;annotation

21. 5,10-methylenetetrahydrofolate:NADP+ oxidoreductase (R01220_m), EC 1.5.1.5
   NADP+ + 5,10-Methylenetetrahydrofolate ⇌ NADPH + H+ + 5,10-Methenyltetrahydrofolate  (mitochondria)
   Genes: CNAG_07746
   Note: homology;annotation

22. S-Aminomethyldihydrolipoylprotein:(6S)-tetrahydrofolate aminomethyltransferase (ammonia-forming) (R02300_m), EC 2.1.2.10
   H2O + 5,10-Methenyltetrahydrofolate → H+ + Folinic acid  (mitochondria)
   Genes: CNAG_02818
   Note: homology;annotation

23. rxn03005 (R04326_m), EC 2.1.2.2
   H2O + 5'-Phosphoribosylglycinamide + 5,10-Methenyltetrahydrofolate → Tetrahydrofolate + 2 H+ + 5'-Phosphoribosyl-N-formylglycinamide  (mitochondria)
   Genes: CNAG_02795 or CNAG_06314
   Note: homology;annotation

24. 10-formyltetrahydrofolate:5'-phosphoribosylglycinamide formyltransferase (R04325_m), EC 2.1.2.2
   5'-Phosphoribosylglycinamide + 10-Formyltetrahydrofolate ⇌ Tetrahydrofolate + 2 H+ + 5'-Phosphoribosyl-N-formylglycinamide  (mitochondria)
   Genes: CNAG_02795 or CNAG_06314
   Note: homology;annotation

25. dihydrofolate:NAD+ oxidoreductase (R02235_m), EC 1.5.1.3
   NAD+ + Dihydrofolate ⇌ NADH + Folate  (mitochondria)
   Genes: CNAG_04764 or CNAG_04692
   Note: homology;annotation

26. 5,6,7,8-tetrahydrofolate:NAD+ oxidoreductase (R00937_m), EC 1.5.1.3
   2 NADH + 2 H+ + Folate → Tetrahydrofolate + 2 NAD+  (mitochondria)
   Genes: CNAG_04764 or CNAG_04692
   Note: homology;annotation

27. 5,6,7,8-tetrahydrofolate:NADP+ oxidoreductase (R00940_m), EC 1.5.1.3
   2 NADPH + 2 H+ + Folate → Tetrahydrofolate + 2 NADP+  (mitochondria)
   Genes: CNAG_04764 or CNAG_04692
   Note: homology;annotation

28. dihydrofolate:NADP+ oxidoreductase (R02236_m), EC 1.5.1.3
   NADP+ + Dihydrofolate ⇌ NADPH + Folate  (mitochondria)
   Genes: CNAG_04764 or CNAG_04692
   Note: homology;annotation

29. 5,10-methylenetetrahydrofolate:NAD+ oxidoreductase (R01218_c), EC 1.5.1.15
   NAD+ + 5,10-Methylenetetrahydrofolate → NADH + H+ + 5,10-Methenyltetrahydrofolate  (cytoplasm)
   Genes: CNAG_06645
   Note: homology;annotation

30. 5-methyltetrahydrofolate:NADP+ oxidoreductase (R01224_c), EC 1.5.1.20, 1.5.1.53
   NADP+ + 5-Methyltetrahydrofolate → NADPH + H+ + 5,10-Methylenetetrahydrofolate  (cytoplasm)
   Genes: CNAG_05140 or CNAG_00760
   Note: homology;annotation

31. 5-methyltetrahydrofolate:NAD+ oxidoreductase (R07168_c), EC 1.5.1.20, 1.5.1.54
   NADH + H+ + 5,10-Methylenetetrahydrofolate → NAD+ + 5-Methyltetrahydrofolate  (cytoplasm)
   Genes: CNAG_05140

32. 5,10-Methylenetetrahydrofolate:dUMP C-methyltransferase (R02101_c), EC 2.1.1.45
   dUMP + 5,10-Methylenetetrahydrofolate → H+ + dTMP + Dihydrofolate  (cytoplasm)
   Genes: CNAG_04692
   Note: homology;annotation;merlin

33. 5,6,7,8-tetrahydrofolate:NAD+ oxidoreductase (R00936_n), EC 1.5.1.3
   Tetrahydrofolate + NAD+ ⇌ NADH + 2 H+ + Dihydrofolate  (nucleus)
   Genes: CNAG_04764 or CNAG_04692
   Note: homology;annotation

34. 5,6,7,8-tetrahydrofolate:NADP+ oxidoreductase (R00939_n), EC 1.5.1.3
   NADPH + 2 H+ + Dihydrofolate → Tetrahydrofolate + NADP+  (nucleus)
   Genes: CNAG_04764 or CNAG_04692
   Note: homology;annotation

35. dihydrofolate:NADP+ oxidoreductase (R02236_n), EC 1.5.1.3
   NADP+ + Dihydrofolate ⇌ NADPH + Folate  (nucleus)
   Genes: CNAG_04764 or CNAG_04692
   Note: homology;annotation

36. 5,6,7,8-tetrahydrofolate:NAD+ oxidoreductase (R00937_n), EC 1.5.1.3
   2 NADH + 2 H+ + Folate → Tetrahydrofolate + 2 NAD+  (nucleus)
   Genes: CNAG_04764 or CNAG_04692
   Note: homology;annotation

37. 5,6,7,8-tetrahydrofolate:NADP+ oxidoreductase (R00940_n), EC 1.5.1.3
   2 NADPH + 2 H+ + Folate → Tetrahydrofolate + 2 NADP+  (nucleus)
   Genes: CNAG_04764 or CNAG_04692
   Note: homology;annotation

38. 5,6,7,8-tetrahydrofolate:NAD+ oxidoreductase (R00936_p), EC 1.5.1.3
   Tetrahydrofolate + NAD+ ⇌ NADH + 2 H+ + Dihydrofolate  (peroxisome)
   Genes: CNAG_04764 or CNAG_04692
   Note: homology;annotation

39. 5,6,7,8-tetrahydrofolate:NADP+ oxidoreductase (R00939_p), EC 1.5.1.3
   NADPH + 2 H+ + Dihydrofolate → Tetrahydrofolate + NADP+  (peroxisome)
   Genes: CNAG_04764 or CNAG_04692
   Note: homology;annotation

40. dihydrofolate:NAD+ oxidoreductase (R02235_p), EC 1.5.1.3
   NAD+ + Dihydrofolate ⇌ NADH + Folate  (peroxisome)
   Genes: CNAG_04764 or CNAG_04692
   Note: homology;annotation

41. 5,6,7,8-tetrahydrofolate:NAD+ oxidoreductase (R00937_p), EC 1.5.1.3
   2 NADH + 2 H+ + Folate → Tetrahydrofolate + 2 NAD+  (peroxisome)
   Genes: CNAG_04764 or CNAG_04692
   Note: homology;annotation

42. 5,6,7,8-tetrahydrofolate:NADP+ oxidoreductase (R00940_p), EC 1.5.1.3
   2 NADPH + 2 H+ + Folate → Tetrahydrofolate + 2 NADP+  (peroxisome)
   Genes: CNAG_04764 or CNAG_04692
   Note: homology;annotation

43. dihydrofolate:NADP+ oxidoreductase (R02236_p), EC 1.5.1.3
   NADP+ + Dihydrofolate ⇌ NADPH + Folate  (peroxisome)
   Genes: CNAG_04764 or CNAG_04692
   Note: homology;annotation